Fructose and mannose metabolism in Coprococcus eutactus ERR1203946
Subsystem of AGORA2 Coprococcus eutactus ERR1203946, a genome-scale metabolic model of Coprococcus eutactus ERR1203946, version 2.01. It holds 7 reactions and 14 genes.

reaction | equation | compartment | EC | gene rule | PMID
FBA2: D-Fructose 1-Phosphate D-Glyceraldehyde-3-Phosphate-Lyase | D-Fructose 1-phosphate <-> Dihydroxyacetone phosphate + D-Glyceraldehyde | cytosol | 4.1.2.13 | ERR1203946.contigs.RAST.CDS.2270 | -
HEX4: Hexokinase (D-Mannose:ATP) | ATP + D-Mannose -> ADP + H+ + D-Mannose 6-phosphate | cytosol | 2.7.1.1, 2.7.1.7 | - | -
MAN6PI: Mannose-6-Phosphate Isomerase | D-Mannose 6-phosphate <-> D-Fructose 6-phosphate | cytosol | 5.3.1.8 | ERR1203946.contigs.RAST.CDS.1858 or ERR1203946.contigs.RAST.CDS.743 or ERR1203946.contigs.RAST.CDS.417 | -
PMANM: Phosphomannomutase | D-Mannose 1-phosphate <-> D-Mannose 6-phosphate | cytosol | 5.4.2.8 | ERR1203946.contigs.RAST.CDS.404 | -
HEX7: Hexokinase (D-Fructose:ATP) | ATP + D-Fructose -> ADP + D-Fructose 6-phosphate + H+ | cytosol | 2.7.1.1, 2.7.1.4 | ERR1203946.contigs.RAST.CDS.1514 or ERR1203946.contigs.RAST.CDS.475 or ERR1203946.contigs.RAST.CDS.331 | -
MAN1PT2: Mannose-1-Phosphate Guanylyltransferase (GDP) | GDP + H+ + D-Mannose 1-phosphate -> GDP-alpha-D-mannose(2-) + phosphate | cytosol | 2.7.7.22 | ERR1203946.contigs.RAST.CDS.1846 | -
MANA4: Alpha-galactosidase (EC 3.2.1.22) | H2O + mannotriose (beta-1,4) <-> D-Galactose + Melibiose | cytosol | 3.2.1.22 | ERR1203946.contigs.RAST.CDS.407 or ERR1203946.contigs.RAST.CDS.1607 or ERR1203946.contigs.RAST.CDS.245 or ERR1203946.contigs.RAST.CDS.2195 or ERR1203946.contigs.RAST.CDS.1833 | -